Organism: Solanum lycopersicum
Source: MapMan bin assignment (PLAZA 5.0)

Subgroup 1 (311):
AdBiL, Fni3, LOC100316887, LOC101243704, LOC101243841, LOC101243926, LOC101243947, LOC101243987, LOC101244336, LOC101244403, LOC101244445, LOC101244540, LOC101244650, LOC101244827, LOC101244847, LOC101244851, LOC101244876, LOC101245015, LOC101245289, LOC101245319, LOC101245430, LOC101245462, LOC101245506, LOC101245900, LOC101245941,
LOC101246290, LOC101246293, LOC101246503, LOC101246723, LOC101246856, LOC101247100, LOC101247183, LOC101247279, LOC101247309, LOC101247339, LOC101247472, LOC101247573, LOC101247614, LOC101247705, LOC101247803, LOC101247951, LOC101248144, LOC101248283, LOC101248322, LOC101248399, LOC101248401, LOC101248534, LOC101248659, LOC101248749, LOC101248916,
LOC101248949, LOC101249004, LOC101249062, LOC101249200, LOC101249360, LOC101249383, LOC101249811, LOC101249812, LOC101249818, LOC101249928, LOC101249984, LOC101250074, LOC101250098, LOC101250143, LOC101250202, LOC101250305, LOC101250310, LOC101250533, LOC101250704, LOC101250745, LOC101250801, LOC101250834, LOC101251013, LOC101251027, LOC101251216,
LOC101251310, LOC101251588, LOC101251666, LOC101251870, LOC101251958, LOC101251973, LOC101251996, LOC101252244, LOC101252535, LOC101252663, LOC101253241, LOC101253514, LOC101253520, LOC101253672, LOC101253750, LOC101253786, LOC101253831, LOC101253976, LOC101254104, LOC101254146, LOC101254242, LOC101254407, LOC101254413, LOC101254466, LOC101254808,
LOC101254859, LOC101254909, LOC101255095, LOC101255124, LOC101255460, LOC101255658, LOC101255692, LOC101255868, LOC101255962, LOC101256004, LOC101256039, LOC101256309, LOC101256453, LOC101256674, LOC101256764, LOC101256774, LOC101256837, LOC101256865, LOC101256944, LOC101257278, LOC101258053, LOC101258282, LOC101258788, LOC101258938, LOC101259147,
LOC101259432, LOC101259850, LOC101259919, LOC101260171, LOC101260355, LOC101260465, LOC101260687, LOC101260726, LOC101260762, LOC101260833, LOC101260859, LOC101260877, LOC101260893, LOC101260986, LOC101261009, LOC101261019, LOC101261295, LOC101261465, LOC101261665, LOC101261676, LOC101261867, LOC101261960, LOC101262152, LOC101262287, LOC101262343,
LOC101262398, LOC101262418, LOC101262455, LOC101262514, LOC101262710, LOC101262750, LOC101262803, LOC101262896, LOC101262950, LOC101263055, LOC101263062, LOC101263135, LOC101263175, LOC101263351, LOC101263708, LOC101263764, LOC101264159, LOC101264251, LOC101264584, LOC101264748, LOC101264841, LOC101264918, LOC101265083, LOC101265159, LOC101265447,
LOC101265464, LOC101265502, LOC101265719, LOC101265737, LOC101265795, LOC101265820, LOC101265863, LOC101266380, LOC101266615, LOC101266656, LOC101266907, LOC101267057, LOC101267277, LOC101267326, LOC101267382, LOC101267385, LOC101267557, LOC101267886, LOC101267944, LOC101268152, LOC101268459, LOC101268474, LOC101268603, LOC101268651, LOC101268819,
LOC104646781, LOC104647381, LOC104649382, LOC543683, RFP1, SINA4, SlSINA1, Solyc00g032030.1, Solyc00g500091.1, Solyc00g500096.1, Solyc01g005160.4, Solyc01g005650.3, Solyc01g006040.3, Solyc01g007010.2, Solyc01g007020.4, Solyc01g007030.3, Solyc01g007040.4, Solyc01g050040.4, Solyc01g079530.4, Solyc01g080080.3, Solyc01g080920.3, Solyc01g081040.4, Solyc01g091600.4, Solyc01g095810.3, Solyc01g095840.2,
Solyc01g096200.4, Solyc01g098750.3, Solyc01g105620.4, Solyc01g107930.3, Solyc01g109200.4, Solyc01g109340.4, Solyc01g111530.3, Solyc02g067680.1, Solyc02g069180.4, Solyc02g069880.4, Solyc02g085140.4, Solyc02g087200.2, Solyc02g091230.4, Solyc03g005490.4, Solyc03g005970.4, Solyc03g034020.4, Solyc03g034455.1, Solyc03g037490.1, Solyc03g079910.3, Solyc03g083270.4, Solyc03g098590.3, Solyc03g116030.4, Solyc04g008020.3, Solyc04g054680.3, Solyc04g074820.3,
Solyc04g076620.4, Solyc04g077610.4, Solyc05g007660.2, Solyc05g007895.1, Solyc05g008840.2, Solyc05g012560.3, Solyc05g015070.4, Solyc05g054290.2, Solyc05g055140.1, Solyc06g005650.2, Solyc06g007230.2, Solyc06g008900.4, Solyc06g051250.1, Solyc06g061250.3, Solyc06g076050.4, Solyc06g084360.4, Solyc06g150136.1, Solyc07g008050.4, Solyc07g053420.4, Solyc07g062720.3, Solyc07g063200.3, Solyc08g005110.1, Solyc08g076800.4, Solyc09g005143.1, Solyc09g005147.1,
Solyc09g007310.3, Solyc09g007700.3, Solyc09g009720.2, Solyc09g010690.4, Solyc09g056040.4, Solyc09g074120.3, Solyc09g074130.3, Solyc09g074150.3, Solyc10g006960.3, Solyc10g008080.3, Solyc10g008410.1, Solyc10g012270.2, Solyc10g012320.3, Solyc10g050580.1, Solyc10g050610.1, Solyc10g050630.1, Solyc11g005280.1, Solyc11g005290.1, Solyc11g006450.3, Solyc11g010330.3, Solyc11g012340.1, Solyc11g066020.2, Solyc11g066510.3, Solyc11g073170.1, Solyc12g007320.1,
Solyc12g010500.3, Solyc12g056400.3, Solyc12g062710.1, Suv, UBC1, Ubc13-2, UBC27, UBC41, ubq1-1, Uev1C, Uev1D

SUMO (22):
LOC101268701, LOC104649407, LOC101249529, LOC101244877, LOC101248192, LOC101260621, LOC101244048, Solyc03g112720.4, Solyc01g095130.4, Solyc12g006003.1, LOC101267748, Solyc06g010100.2, Solyc07g021660.2, Solyc07g064880.4, LOC101247296, SIZ1, LOC101262184, LOC101262030, Solyc09g091887.1, Solyc09g092025.1, sumo, LOC101255315

RUB/NEDD8 (11):
- LOC101243776 (NEDD8-conjugating enzyme Ubc12-like)
- LOC101248745 (NEDD8-activating enzyme E1 regulatory subunit AXR1)
- LOC101249877 (ubiquitin-conjugating enzyme family protein)
- LOC101249890 (RING-box protein 1a)
- LOC101252115 (NEDD8-activating enzyme E1 catalytic subunit)
- LOC101253207 (uncharacterized LOC101253207)
- LOC101261716 (NEDD8-conjugating enzyme Ubc12-like)
- LOC543810 (NEDD8-conjugating enzyme Ubc12)
- Solyc06g062940.4
- Solyc12g005870.3
- Solyc12g017310.3

HUB (1):
- LOC101255333 (ubiquitin-like protein 5)

MUB (15):
LOC101244769 LOC101246014 LOC101250739 LOC101252160 LOC101254567 LOC101257090 LOC101260872 LOC101262467 LOC101264951 LOC101265051 LOC101265189 LOC101265499 UBC UBC11 UBC3

UFM (5):
- LOC101261907 (ubiquitin-like modifier-activating enzyme 5)
- LOC101259023 (E3 UFM1-protein ligase 1 homolog)
- Solyc08g075780.4
- LOC101263096 (ubiquitin-fold modifier 1)
- Solyc04g076890.4

URM (1):
- LOC101266365 (ubiquitin-related modifier 1 homolog 1)

Cullin-based ubiquitylation complexes (149):
LOC101251188, LOC101267089, LOC101267854, Solyc06g008710.3, Solyc10g055570.3, LOC101254991, Solyc01g067140.2, Solyc09g005770.1, LOC101264760, Solyc08g081880.3, LOC104648487, LOC101259112, LOC543829, LOC101249757, LOC101246572, Solyc12g099170.3, Solyc05g052290.3, LOC101267447, Solyc12g019420.3, LOC101262341, LOC101250923, Solyc01g067210.4, LOC101249133, LOC101249027, Solyc11g072540.3,
LOC101256035, LOC101258296, LOC101262855, SSK3, Solyc10g075010.2, LOC101245520, LOC101256150, LOC101268742, Solyc08g006870.4, LOC101248129, LOC101249991, LOC101255878, LOC101259304, LOC101266763, LOC101264155, Solyc01g099970.4, Solyc10g055590.1, LOC101247692, LOC101249364, LOC101268286, Solyc06g008110.4, LOC101249890, LOC101267378, LOC101256107, LOC101255534,
SKP1, LOC101248725, LOC101264509, LOC101267173, LOC101243848, LOC101243954, LOC138348200, LOC101260981, LOC101245757, LOC101264292, LOC101264858, Solyc09g061250.4, LOC101244144, Solyc10g008450.2, Solyc12g098170.1, LOC101247231, LOC101244826, LOC101247968, LOC101243825, Solyc09g005480.3, LOC101252710, LOC101249912, LOC101250166, LOC101257821, Solyc01g008660.4,
LOC101248999, LOC101247773, LOC101259982, Solyc01g095400.4, Solyc01g104230.4, Solyc02g070480.4, CAND1, Solyc11g009050.3, LOC101244418, LOC101249698, LOC101247439, LOC101254956, LOC101261186, LOC101268294, LOC101257413, LOC101248191, LOC101260891, LOC101257383, LOC101257146, Solyc02g087270.2, Solyc03g093190.1, LOC101253141, Solyc06g063300.4, LOC101265788, LOC101248739,
LOC101263123, LOC101265402, COP1, LOC101263913, DDB1, HWS, LOC101253817, LOC101254652, Solyc08g081840.3, LOC101260766, LOC101259898, Solyc09g072910.3, SSK2, LOC101245543, CUL4, LOC101253522, LOC101251195, Solyc01g067010.3, LOC101261792, Solyc04g064440.1, LOC101256631, Solyc01g056280.3, LOC778198, Solyc08g048430.4, LOC101268040,
LOC101263715, Solyc08g014440.4, LOC101262881, LOC101243752, LOC101263834, Solyc06g009870.1, Solyc06g062940.4, DOT, LOC101245577, LOC101246287, LOC101264813, Det1, LOC101256470, LOC101246998, LOC101243944, LOC101246384, LOC101256708, LOC101243866, LOC101267814, Solyc12g099550.1, LOC101262987, LOC101267745, LOC101260307, LOC101253881

MapMan bin: Protein homeostasis > ubiquitin-proteasome system > ubiquitin-fold protein conjugation
Identifier: 19.2.2
Parent bin: Protein homeostasis > ubiquitin-proteasome system
Child terms with annotated genes: Protein homeostasis > ubiquitin-proteasome system > ubiquitin-fold protein conjugation > ubiquitin conjugation (ubiquitylation) (311); Protein homeostasis > ubiquitin-proteasome system > ubiquitin-fold protein conjugation > SUMO conjugation (sumoylation) (22); Protein homeostasis > ubiquitin-proteasome system > ubiquitin-fold protein conjugation > RUB/NEDD8 conjugation (neddylation) (11); Protein homeostasis > ubiquitin-proteasome system > ubiquitin-fold protein conjugation > HUB conjugation (1); Protein homeostasis > ubiquitin-proteasome system > ubiquitin-fold protein conjugation > MUB conjugation (15); Protein homeostasis > ubiquitin-proteasome system > ubiquitin-fold protein conjugation > UFM conjugation (5); Protein homeostasis > ubiquitin-proteasome system > ubiquitin-fold protein conjugation > URM conjugation (1); Protein homeostasis > ubiquitin-proteasome system > ubiquitin-fold protein conjugation > Cullin-based ubiquitylation complexes (149)
